EMBL GEMs Ketogulonicigenium robustum SPU B003: Anaplerotic Reactions
Organism: Ketogulonicigenium robustum SPU B003
5 reactions and 6 genes.
The model file names no subsystems; reactions are grouped by the subsystem or pathway that their identifiers have in BiGG, VMH, KEGG or MetaCyc, so a group may be only a fragment of its pathway.

- Acetyl-CoA + Glyoxylate + H2O => CoA + H+ + L-Malate in the cytosol. Malate synthase (EC 2.3.3.9), encoded by WP_085787304.1.
- L-Malate + NADP+ => CO2 + NADPH + Pyruvate in the cytosol. Malic enzyme (NADP) (EC 1.1.1.40), encoded by WP_085787408.1.
- H2O + Diphosphate => H+ + 2 Phosphate in the cytosol. Inorganic diphosphatase (EC 3.6.1.1), encoded by WP_085785610.1 or WP_085785686.1 or WP_085785885.1.
- H2O + Inorganic triphosphate => H+ + Phosphate + Diphosphate in the cytosol. Inorganic triphosphatase (EC 3.6.1.25), encoded by WP_085785610.1 or WP_085785885.1.
- ATP + Oxaloacetate => ADP + CO2 + Phosphoenolpyruvate in the cytosol. Phosphoenolpyruvate carboxykinase (EC 4.1.1.49), encoded by WP_085785298.1.

Genes: WP_085787304.1, WP_085787408.1, WP_085785610.1, WP_085785686.1, WP_085785885.1, WP_085785298.1